# RNA processing > pre-mRNA splicing > U2-type-intron-specific major spliceosome > U2 small nuclear ribonucleoprotein particle (snRNP) > pre-mRNA splicing factor (SF1)

Organism: Malus domestica
Source: MapMan bin assignment (PLAZA 5.0)

Genes assigned to this bin (2):
- MD07G1251300
- MD01G1181200

Identifier: 16.2.1.2.9
Parent bin: RNA processing > pre-mRNA splicing > U2-type-intron-specific major spliceosome > U2 small nuclear ribonucleoprotein particle (snRNP)
